# Lipid metabolism > glycerolipid biosynthesis > phosphatidylcholine > acyl-CoA:lysophosphatidylcholine acyltransferase

Organism: Arabidopsis thaliana
Source: MapMan bin assignment (PLAZA 5.0)

Genes assigned to this bin (2):
- LPLAT1 (MBOAT (membrane bound O-acyl transferase) family protein)
- LPLAT2 (MBOAT (membrane bound O-acyl transferase) family protein)

Identifier: 5.2.5.6
Parent bin: Lipid metabolism > glycerolipid biosynthesis > phosphatidylcholine
